L-serine biosynthesis in Cognatiyoonia koreensis

Class: Amino-acid biosynthesis. Proteins placed by automatic annotation (unreviewed entries).

Sub-pathway: L-serine from 3-phospho-D-glycerate
Step 1 of 3: phosphoglycerate dehydrogenase (EC 1.1.1.95); 2-oxoglutarate reductase (EC 1.1.1.399). Genes: SAMN04488515_3339 (A0A1I0RVM8)
  (2R)-3-phosphoglycerate + NAD(+) = 3-phosphooxypyruvate + NADH + H(+) [RHEA:12641]
  (R)-2-hydroxyglutarate + NAD(+) = 2-oxoglutarate + NADH + H(+) [RHEA:49612]
Step 2 of 3: phosphoserine transaminase (EC 2.6.1.52). Genes: SAMN04488515_3340 (A0A1I0RVQ3)
  O-phospho-L-serine + 2-oxoglutarate = 3-phosphooxypyruvate + L-glutamate [RHEA:14329]
Step 3 of 3: phosphoserine phosphatase (EC 3.1.3.3). Genes: SAMN04488515_3342 (A0A1I0RVN8)
  O-phospho-D-serine + H2O = D-serine + phosphate [RHEA:24873]
  O-phospho-L-serine + H2O = L-serine + phosphate [RHEA:21208]
